Organism: Oryza sativa Kitaake
Source: MapMan bin assignment (PLAZA 5.0)

Genes assigned to this bin (2):
- OsKitaake01g321300
- OsKitaake12g166000

MapMan bin: Protein biosynthesis > aminoacyl-tRNA synthetase activities > tryptophan-tRNA ligase
Identifier: 17.2.20
Parent bin: Protein biosynthesis > aminoacyl-tRNA synthetase activities
